Organism: Phytobacter MRY16-398, genome GCF_003925915.1 (Gammaproteobacteria); 13 of 18 orthologous groups of one pathway present.

- GlpA, Glycerol-3-phosphate dehydrogenase (COG0578; EC 1.1.5.3): MRY16398_RS01865 (WP_041851363.1, 501 aa), MRY16398_RS08405 (WP_125124157.1, 540 aa), MRY16398_RS09235 (WP_041851950.1, 371 aa)
  a quinone + sn-glycerol 3-phosphate = dihydroxyacetone phosphate + a quinol
- GpsA, Glycerol-3-phosphate dehydrogenase (COG0240; EC 1.1.1.94): MRY16398_RS00725 (WP_039080136.1, 339 aa)
  (1) sn-glycerol 3-phosphate + NAD(+) = dihydroxyacetone phosphate + NADH + H(+). (2) sn-glycerol 3-phosphate + NADP(+) = dihydroxyacetone phosphate + NADPH + H(+)
- DAK1, Dihydroxyacetone kinase (COG2376; EC 2.7.1.29;EC 2.7.1.121): MRY16398_RS16665 (WP_039079346.1, 356 aa), MRY16398_RS16670 (WP_108701458.1, 210 aa), MRY16398_RS25380 (WP_125125434.1, 546 aa), MRY16398_RS26350 (WP_063145753.1, 551 aa), MRY16398_RS26360 (WP_063145751.1, 210 aa), MRY16398_RS26365 (WP_063145750.1, 356 aa)
  dihydroxyacetone + ATP = dihydroxyacetone phosphate + ADP + H(+); dihydroxyacetone + phosphoenolpyruvate = dihydroxyacetone phosphate + pyruvate
- GldA, Glycerol dehydrogenase (COG0371; EC 1.1.1.6): MRY16398_RS01585 (WP_079496985.1, 368 aa), MRY16398_RS11455 (WP_125124386.1, 361 aa), MRY16398_RS21140 (WP_041852178.1, 362 aa), MRY16398_RS26370 (WP_063145748.1, 365 aa), MRY16398_RS28130 (WP_125125582.1, 367 aa)
  glycerol + NAD(+) = dihydroxyacetone + NADH + H(+)
- Idi, Isopentenyldiphosphate isomerase (COG1443; EC 5.3.3.2): MRY16398_RS04695 (WP_039077965.1, 181 aa), MRY16398_RS08180 (WP_125124145.1, 181 aa)
  isopentenyl diphosphate = dimethylallyl diphosphate
- LldD, Isopentenyl-diphosphate delta-isomerase (COG1304; EC 5.3.3.2): MRY16398_RS00740 (WP_125123723.1, 395 aa), MRY16398_RS11450 (WP_125124385.1, 382 aa)
  isopentenyl diphosphate = dimethylallyl diphosphate
- Dxr, 1-deoxy-D-xylulose 5-phosphate reductoisomerase (COG0743; EC 1.1.1.267): MRY16398_RS23615 (WP_039078436.1, 399 aa)
  2-C-methyl-D-erythritol 4-phosphate + NADP(+) = 1-deoxy-D-xylulose 5-phosphate + NADPH + H(+)
- IspA, Geranylgeranyl pyrophosphate synthase (COG0142; EC 2.5.1.10): MRY16398_RS02965 (WP_125123813.1, 323 aa), MRY16398_RS22585 (WP_041852519.1, 299 aa)
  isopentenyl diphosphate + (2E)-geranyl diphosphate = (2E,6E)-farnesyl diphosphate + diphosphate
- IspD, 2-C-methyl-D-erythritol 4-phosphate cytidylyltransferase (COG1211; EC 2.7.7.60): MRY16398_RS05325 (WP_039077685.1, 230 aa)
  2-C-methyl-D-erythritol 4-phosphate + CTP + H(+) = 4-CDP-2-C-methyl-D-erythritol + diphosphate
- IspE, 4-diphosphocytidyl-2-C-methyl-D-erythritol 2-phosphate synthase (COG1947; EC 2.7.1.148): MRY16398_RS15950 (WP_172600706.1, 288 aa)
  4-CDP-2-C-methyl-D-erythritol + ATP = 4-CDP-2-C-methyl-D-erythritol 2-phosphate + ADP + H(+)
- IspF, 2-C-methyl-D-erythritol 2,4-cyclodiphosphate synthase (COG0245; EC 4.6.1.12): MRY16398_RS05330 (WP_039077684.1, 159 aa)
  4-CDP-2-C-methyl-D-erythritol 2-phosphate = 2-C-methyl-D-erythritol 2,4-cyclic diphosphate + CMP
- IspG, 4-hydroxy-3-methylbut-2-enyl diphosphate synthase IspG/GcpE (COG0821; EC 1.17.7.1;EC 1.17.7.3): MRY16398_RS07005 (WP_125124075.1, 372 aa)
  (2E)-4-hydroxy-3-methylbut-2-enyl diphosphate + 2 oxidized [2Fe-2S]-[ferredoxin] + H2O = 2-C-methyl-D-erythritol 2,4-cyclic diphosphate + 2 reduced [2Fe-2S]-[ferredoxin] + H(+); (2E)-4-hydroxy-3-methylbut-2-enyl diphosphate + oxidized [flavodoxin] + H2O + 2 H(+) = 2-C-methyl-D-erythritol 2,4-cyclic diphosphate + reduced [flavodoxin]
- IspH, 4-Hydroxy-3-methylbut-2-enyl diphosphate reductase IspH (COG0761; EC 1.17.7.4): MRY16398_RS24470 (WP_039078302.1, 316 aa)
  (1) isopentenyl diphosphate + 2 oxidized [2Fe-2S]-[ferredoxin] + H2O = (2E)-4-hydroxy-3-methylbut-2-enyl diphosphate + 2 reduced [2Fe-2S]-[ferredoxin] + 2 H(+). (2) dimethylallyl diphosphate + 2 oxidized [2Fe-2S]-[ferredoxin] + H2O = (2E)-4-hydroxy-3-methylbut-2-enyl diphosphate + 2 reduced [2Fe-2S]-[ferredoxin] + 2 H(+)
Not found in this genome: PksG (COG3425), HMG1 (COG1257), ERG12 (COG1577), ERG8 (COG3890), MVD1 (COG3407)

Pathway or system: Isoprenoid biosynthesis.
